L-alanine degradation via transaminase pathway in Aureobasidium subglaciale EXF-2481

Class: Amino-acid degradation. Proteins placed by automatic annotation (unreviewed entries).

Other members. Genes: AUEXF2481DRAFT_41383 (A0A074YDU2)
